# Lrfn1
Organism: Mus musculus (translated from human by orthology)
Identifier: Q2WF71
Protein name: Leucine-rich repeat and fibronectin type III domain-containing protein 1

Regulation collected from pathway and interaction resources:
- Dlg4 (MAGUK scaffold protein DLG4) activates Lrfn1 [HPRD, SIGNOR; PMID 16828986, 21736948]
- Atm (Serine-protein kinase ATM) acts on Lrfn1 [SPIKE; PMID 17525332]
- Ptprd (Receptor-type tyrosine-protein phosphatase delta) acts on Lrfn1 [Cellinker, Wojtowicz2020; PMID 32822567]
- Ptprf (Receptor-type tyrosine-protein phosphatase F) acts on Lrfn1 [Cellinker, Wojtowicz2020; PMID 32822567]
- Ptprs (Receptor-type tyrosine-protein phosphatase S) acts on Lrfn1 [Cellinker, Wojtowicz2020; PMID 32822567]
- Binding partners, no direction known: Rgs2 [Lit-BM-17, SPIKE; PMID 16169070, 21900206, 17145710]